Coenzyme A biosynthesis in Eubacterium ventriosum

Class: Cofactor biosynthesis. Proteins placed by automatic annotation (unreviewed entries).

Sub-pathway: CoA from (R)-pantothenate
Step 1 of 5: pantothenate kinase (EC 2.7.1.33). Genes: coaX (DW944_01710, A0A413T610)
  (R)-pantothenate + ATP = (R)-4'-phosphopantothenate + ADP + H(+) [RHEA:16373]
Step 3 of 5: phosphopantothenoylcysteine decarboxylase (EC 4.1.1.36); phosphopantothenate--cysteine ligase (CTP) (EC 6.3.2.5). Genes: coaBC (DW944_03800, A0A316QMX1)
  N-[(R)-4-phosphopantothenoyl]-L-cysteine + H(+) = (R)-4'-phosphopantetheine + CO2 [RHEA:16793]
  (R)-4'-phosphopantothenate + L-cysteine + CTP = N-[(R)-4-phosphopantothenoyl]-L-cysteine + CMP + diphosphate + H(+) [RHEA:19397]
Step 4 of 5: pantetheine-phosphate adenylyltransferase (EC 2.7.7.3). Genes: coaD (DW944_05520, A0A413S0R1)
  (R)-4'-phosphopantetheine + ATP + H(+) = 3'-dephospho-CoA + diphosphate [RHEA:19801]
Step 5 of 5: dephospho-CoA kinase (EC 2.7.1.24). Genes: coaE (DW944_04990, A0A413R9H7)
  3'-dephospho-CoA + ATP = ADP + CoA + H(+) [RHEA:18245]
